# beta-Alanine metabolism - Ahaetulla prasina (Asian vine snake)
KEGG pathway apri00410
Organism: Ahaetulla prasina (Asian vine snake) (Eukaryotes > Animals > Reptiles > Squamata)
Projected from a reference pathway through KEGG orthologs, so not all of it need apply to this organism.
Class: Metabolism > Metabolism of other amino acids

Pyrimidine degradation, uracil => beta-alanine, thymine => 3-aminoisobutanoate (module M00046, complete in this genome)
Step 1: Uracil <=> 5,6-Dihydrouracil. 5,6-Dihydrouracil + NADP+ <=> Uracil + NADPH + H+ (R00978, EC 1.3.1.2). Catalysed by dihydropyrimidine dehydrogenase (NADP+): DPYD (131194716).
Step 2: 5,6-Dihydrouracil <=> 3-Ureidopropionate. 5,6-Dihydrouracil + H2O <=> 3-Ureidopropionate (R02269, EC 3.5.2.2). Catalysed by dihydropyrimidinase: DPYS (131195919).
Step 3: 3-Ureidopropionate <=> beta-Alanine. 3-Ureidopropionate + H2O <=> beta-Alanine + CO2 + Ammonia (R00905, EC 3.5.1.6). Catalysed by beta-ureidopropionase: UPB1 (131185612).
Step 4: New starting compound: Thymine => (R)-5,6-Dihydrothymine. (R)-5,6-Dihydrothymine + NADP+ <=> Thymine + NADPH + H+ (R01415, EC 1.3.1.2). Catalysed by dihydropyrimidine dehydrogenase (NADP+): DPYD.
Step 5: (R)-5,6-Dihydrothymine => (R)-3-Ureidoisobutyrate. (R)-5,6-Dihydrothymine + H2O <=> (R)-3-Ureidoisobutyrate (R03055, EC 3.5.2.2). Catalysed by dihydropyrimidinase: DPYS.
Step 6: (R)-3-Ureidoisobutyrate => (R)-3-Amino-2-methylpropanoate. (R)-3-Ureidoisobutyrate + H2O <=> (R)-3-Amino-2-methylpropanoate + CO2 + Ammonia (R04666, EC 3.5.1.6). Catalysed by beta-ureidopropionase: UPB1.

Malonate semialdehyde pathway, propanoyl-CoA => acetyl-CoA (module M00013, partly present)
Step 1: Propanoyl-CoA <=> Propenoyl-CoA. Electron-transferring flavoprotein + Propanoyl-CoA <=> Reduced electron-transferring flavoprotein + Propenoyl-CoA (R04432, EC 1.3.8.1). Catalysed by butyryl-CoA dehydrogenase: ACADS (131185793). Alternatively: Propanoyl-CoA + Oxygen <=> Propenoyl-CoA + Hydrogen peroxide (R12356, EC 1.3.3.6). Catalysed by acyl-CoA oxidase: ACOX1 (131189667), ACOX3 (131203404).
Step 2: Propenoyl-CoA <=> 3-Hydroxypropionyl-CoA. 3-Hydroxypropionyl-CoA <=> Propenoyl-CoA + H2O (R03045, EC 4.2.1.17). Catalysed by enoyl-CoA hydratase: ECHS1 (131192119); enoyl-CoA hydratase / 3-hydroxyacyl-CoA dehydrogenase / 3,2-trans-enoyl-CoA isomerase: EHHADH (131200954); enoyl-CoA hydratase / long-chain 3-hydroxyacyl-CoA dehydrogenase: HADHA (131188979).
Step 3: 3-Hydroxypropionyl-CoA <=> 3-Hydroxypropanoate. 3-Hydroxypropanoate + CoA <=> 3-Hydroxypropionyl-CoA + H2O (R03158, EC 3.1.2.4). Catalysed by 3-hydroxyisobutyryl-CoA hydrolase: HIBCH (131201072).
Step 4: 3-Hydroxypropanoate <=> 3-Oxopropanoate. Reaction R01608. No gene is listed for this step.
Step 5: 3-Oxopropanoate => Acetyl-CoA. 3-Oxopropanoate + CoA + NAD+ <=> Acetyl-CoA + CO2 + NADH + H+ (R00705, EC 1.2.1.18, 1.2.1.27). Catalysed by malonate-semialdehyde dehydrogenase (acetylating) / methylmalonate-semialdehyde dehydrogenase: ALDH6A1 (131187742). Alternatively: 3-Oxopropanoate + CoA + NADP+ <=> Acetyl-CoA + CO2 + NADPH + H+ (R00706, EC 1.2.1.18). Catalysed by malonate-semialdehyde dehydrogenase (acetylating) / methylmalonate-semialdehyde dehydrogenase: ALDH6A1.

Further reactions
  beta-Alanine <=> 3-Oxopropanoate. beta-Alanine + 2-Oxoglutarate <=> 3-Oxopropanoate + L-Glutamate (R00908, EC 2.6.1.19). Catalysed by 4-aminobutyrate aminotransferase / (S)-3-amino-2-methylpropionate transaminase: ABAT (131185131).
  Carnosine => beta-Alanine + L-Histidine. Carnosine + H2O <=> beta-Alanine + L-Histidine (R01166, EC 3.4.13.18, 3.4.13.20). Catalysed by beta-Ala-His dipeptidase: 131194781; cytosolic nonspecific dipeptidase: CNDP2 (131195512).
  beta-Alanyl-N(pi)-methyl-L-histidine => beta-Alanine. beta-Alanyl-N(pi)-methyl-L-histidine + H2O <=> beta-Alanine + N(pi)-Methyl-L-histidine (R03288, EC 3.4.13.20). Catalysed by beta-Ala-His dipeptidase: 131194781.
  L-Aspartate => beta-Alanine. L-Aspartate <=> beta-Alanine + CO2 (R00489, EC 4.1.1.11, 4.1.1.15). Catalysed by glutamate decarboxylase: 131194776, GAD2 (131197430), GAD1 (131200629); sulfinoalanine decarboxylase / aspartate 1-decarboxylase: CSAD (131192130), GADL1 (131197306).
  Malonyl-CoA => Acetyl-CoA. Malonyl-CoA <=> Acetyl-CoA + CO2 (R00233, EC 4.1.1.9). Catalysed by malonyl-CoA decarboxylase: MLYCD (131184227).
  Spermine => Spermidine + 3-Aminopropanal. Spermine + Oxygen + H2O <=> Spermidine + 3-Aminopropanal + Hydrogen peroxide (R09076, EC 1.5.3.16). Catalysed by spermine oxidase: SMOX (131203274).
  3-Aminopropanal => beta-Alanine. 3-Aminopropanal + NAD+ + H2O <=> beta-Alanine + NADH + H+ (R00904, EC 1.2.1.3). Catalysed by aldehyde dehydrogenase (NAD+): ALDH2 (131185483), ALDH3A2 (131188536), ALDH16A1 (131196806); aldehyde dehydrogenase family 9 member A1: 131194855; aldehyde dehydrogenase family 7 member A1: ALDH7A1 (131191086).
  4-Aminobutyraldehyde => 4-Aminobutanoate. 4-Aminobutyraldehyde + NAD+ + H2O <=> 4-Aminobutanoate + NADH + H+ (R02549, EC 1.2.1.3). Catalysed by aldehyde dehydrogenase (NAD+): ALDH2, ALDH3A2, ALDH16A1; aldehyde dehydrogenase family 9 member A1: 131194855; aldehyde dehydrogenase family 7 member A1: ALDH7A1.
  1,3-Diaminopropane => 3-Aminopropanal. 1,3-Diaminopropane + Oxygen + H2O <=> 3-Aminopropanal + Ammonia + Hydrogen peroxide (R03139, EC 1.4.3.21). Catalysed by primary-amine oxidase: 131196899, 131198547, 131200693, 131201318, 131201319, 131201320.

Modules complete in this genome
  Pyrimidine degradation, uracil => beta-alanine, thymine => 3-aminoisobutanoate (M00046)
